A KEGG organism pathway
Organism: Dactylosporangium vinaceum NRRL B-16297 (Prokaryotes > Bacteria > Actinomycetota > Dactylosporangium)
Derived from the reference map by orthology, which does not show that the pathway is active here.

## Reaction sequence 1 (genes listed for only part of it)
1. L-Tyrosine <=> 3-(4-Hydroxyphenyl)pyruvate. L-Tyrosine + 2-Oxoglutarate <=> 3-(4-Hydroxyphenyl)pyruvate + L-Glutamate (R00734, EC 2.6.1.1, 2.6.1.9). Catalysed by aspartate aminotransferase: Dvina_20710; histidinol-phosphate aminotransferase: hisC (Dvina_01325), Dvina_44020, Dvina_46710.
2. 3-(4-Hydroxyphenyl)pyruvate => Homogentisate. 3-(4-Hydroxyphenyl)pyruvate + Oxygen <=> Homogentisate + CO2 (R02521, EC 1.13.11.27). Catalysed by 4-hydroxyphenylpyruvate dioxygenase: hppD (Dvina_01340).
3. Homogentisate => 4-Maleylacetoacetate. Homogentisate + Oxygen <=> 4-Maleylacetoacetate (R02519, EC 1.13.11.5). Catalysed by homogentisate 1,2-dioxygenase: Dvina_01290.
4. 4-Maleylacetoacetate => 4-Fumarylacetoacetate. Reaction R03181. No gene is listed for this step.
5. 4-Fumarylacetoacetate => Acetoacetate + Fumarate. Acetoacetate + Fumarate <=> 4-Fumarylacetoacetate + H2O (R01364, EC 3.7.1.2). Catalysed by fumarylacetoacetase: fahA (Dvina_01300).

## Further reactions
3,4-Dihydroxy-L-phenylalanine => Dopamine. 3,4-Dihydroxy-L-phenylalanine <=> Dopamine + CO2 (R02080, EC 4.1.1.28). Catalysed by aromatic-L-amino-acid/L-tryptophan decarboxylase: Dvina_36025.
L-Tyrosine => Tyramine. L-Tyrosine <=> Tyramine + CO2 (R00736, EC 4.1.1.28). Catalysed by aromatic-L-amino-acid/L-tryptophan decarboxylase: Dvina_36025.
Maleylpyruvate <=> 3-Fumarylpyruvate (R03868, EC 5.2.1.4). Catalysed by maleylpyruvate isomerase: Dvina_10035.
2,4-Dihydroxyhept-2-enedioate => Succinate semialdehyde. Succinate semialdehyde + Pyruvate <=> 2,4-Dihydroxyhept-2-enedioate (R01647, EC 4.1.2.52). Catalysed by 4-hydroxy-2-oxoheptanedioate aldolase: Dvina_25365.
Succinate semialdehyde => Succinate. Succinate semialdehyde + NAD+ + H2O <=> Succinate + NADH + H+ (R00713, EC 1.2.1.16). Catalysed by succinate-semialdehyde dehydrogenase / glutarate-semialdehyde dehydrogenase: Dvina_16065.
Succinate semialdehyde => Succinate. Succinate semialdehyde + NADP+ + H2O <=> Succinate + NADPH + H+ (R00714, EC 1.2.1.16, 1.2.1.79). Catalysed by succinate-semialdehyde dehydrogenase / glutarate-semialdehyde dehydrogenase: Dvina_16065.
3,4-Dihydroxyphenylethyleneglycol <=> 3,4-Dihydroxymandelaldehyde. 3,4-Dihydroxyphenylethyleneglycol + NAD+ <=> 3,4-Dihydroxymandelaldehyde + NADH + H+ (R04880, EC 1.1.1.1). Catalysed by S-(hydroxymethyl)glutathione dehydrogenase / alcohol dehydrogenase: Dvina_42745; acetaldehyde dehydrogenase / alcohol dehydrogenase: adhE (Dvina_23495).

Name of this pathway: Tyrosine metabolism - Dactylosporangium vinaceum NRRL B-16297
KEGG pathway dvc00350
Class: Metabolism > Amino acid metabolism
